Organism: Saccharopolyspora hirsuta. Proteins placed by automatic annotation (unreviewed entries).

Member: phosphatidylglycerol--prolipoprotein diacylglyceryl transferase (EC 2.5.1.145). Genes: lgt (F1721_20900, A0A5M7BSN3)
  L-cysteinyl-[prolipoprotein] + a 1,2-diacyl-sn-glycero-3-phospho-(1'-sn-glycerol) = an S-1,2-diacyl-sn-glyceryl-L-cysteinyl-[prolipoprotein] + sn-glycerol 1-phosphate + H(+) [RHEA:56712]

Pathway: lipoprotein biosynthesis (diacylglyceryl transfer) (protein modification) in Saccharopolyspora hirsuta.
